Organism: Carica papaya
Source: MapMan bin assignment (PLAZA 5.0)

Component RPT1 (1):
Cpa.g.sc25.205

Component RPT2 (2):
Cpa.g.sc95.66, Cpa.g.sc8.197

Component RPT3 (1):
Cpa.g.sc2.273

Component RPT4 (2):
Cpa.g.sc99.7, Cpa.g.sc106.1

Component RPT5 (1):
Cpa.g.sc327.2

Component RPT6 (1):
Cpa.g.sc334.5

MapMan bin: Protein homeostasis > ubiquitin-proteasome system > 26S proteasome > 19S regulatory particle > ATPase components
Identifier: 19.2.5.2.1
Parent bin: Protein homeostasis > ubiquitin-proteasome system > 26S proteasome > 19S regulatory particle
Child terms with annotated genes: Protein homeostasis > ubiquitin-proteasome system > 26S proteasome > 19S regulatory particle > ATPase components > regulatory component RPT1 (1); Protein homeostasis > ubiquitin-proteasome system > 26S proteasome > 19S regulatory particle > ATPase components > regulatory component RPT2 (2); Protein homeostasis > ubiquitin-proteasome system > 26S proteasome > 19S regulatory particle > ATPase components > regulatory component RPT3 (1); Protein homeostasis > ubiquitin-proteasome system > 26S proteasome > 19S regulatory particle > ATPase components > regulatory component RPT4 (2); Protein homeostasis > ubiquitin-proteasome system > 26S proteasome > 19S regulatory particle > ATPase components > regulatory component RPT5 (1); Protein homeostasis > ubiquitin-proteasome system > 26S proteasome > 19S regulatory particle > ATPase components > regulatory component RPT6 (1)
